Pentose phosphate pathway in Struthio camelus australis

Class: Carbohydrate degradation. Proteins placed by automatic annotation (unreviewed entries).

Sub-pathway: D-ribose 5-phosphate from D-ribulose 5-phosphate (non-oxidative stage)
Step 1 of 1: ribose-5-phosphate isomerase (EC 5.3.1.6). Genes: N308_13963 (A0A093I552)
  aldehydo-D-ribose 5-phosphate = D-ribulose 5-phosphate [RHEA:14657]

Sub-pathway: D-glyceraldehyde 3-phosphate and beta-D-fructose 6-phosphate from D-ribose 5-phosphate and D-xylulose 5-phosphate (non-oxidative stage)
Step 2 of 3: transaldolase (EC 2.2.1.2). Genes: N308_14387 (A0A093HIB3)
  D-sedoheptulose 7-phosphate + D-glyceraldehyde 3-phosphate = D-erythrose 4-phosphate + beta-D-fructose 6-phosphate [RHEA:17053]

Sub-pathway: D-ribulose 5-phosphate from D-glucose 6-phosphate (oxidative stage)
Step 2 of 3: 6-phosphogluconolactonase (EC 3.1.1.31); glucose-6-phosphate dehydrogenase (NADP(+)) (EC 1.1.1.49); glucose-6-phosphate dehydrogenase [NAD(P)(+)] (EC 1.1.1.363); glucose 1-dehydrogenase [NAD(P)(+)] (EC 1.1.1.47). Genes: N308_08325 (A0A093JL54)
  6-phospho-D-glucono-1,5-lactone + H2O = 6-phospho-D-gluconate + H(+) [RHEA:12556]
  D-glucose 6-phosphate + NADP(+) = 6-phospho-D-glucono-1,5-lactone + NADPH + H(+) [RHEA:15841]
  D-glucose 6-phosphate + NAD(+) = 6-phospho-D-glucono-1,5-lactone + NADH + H(+) [RHEA:38215]
  D-glucose 6-sulfate + NADP(+) = 6-sulfo-D-glucono-1,5-lactone + NADPH + H(+) [RHEA:62080]
  D-glucose + NAD(+) = D-glucono-1,5-lactone + NADH + H(+) [RHEA:14293]
  D-glucosamine 6-phosphate + NADP(+) = 2-amino-2-deoxy-6-phospho-D-glucono-1,5-lactone + NADPH + 2 H(+) [RHEA:62088]
  D-galactose 6-phosphate + NADP(+) = 6-phospho-D-galactono-1,5-lactone + NADPH + H(+) [RHEA:62072]
  D-galactose 6-phosphate + NAD(+) = 6-phospho-D-galactono-1,5-lactone + NADH + H(+) [RHEA:62076]
  D-glucose + NADP(+) = D-glucono-1,5-lactone + NADPH + H(+) [RHEA:14405]
  2-deoxy-D-glucose 6-phosphate + NADP(+) = 2-deoxy-6-phospho-D-glucono-1,5-lactone + NADPH + H(+) [RHEA:62068]
  2-deoxy-D-glucose 6-phosphate + NAD(+) = 2-deoxy-6-phospho-D-glucono-1,5-lactone + NADH + H(+) [RHEA:62064]
Step 3 of 3: phosphogluconate dehydrogenase (NADP(+)-dependent, decarboxylating) (EC 1.1.1.44). Genes: N308_08314 (A0A093HJ89)
  6-phospho-D-gluconate + NADP(+) = D-ribulose 5-phosphate + CO2 + NADPH [RHEA:10116]
